MapMan bin: DNA damage response > nucleotide excision repair (NER) > XPF-ERCC1 DNA repair endonuclease complex
Species: Cenchrus purpureus
Database: MapMan bin assignment (PLAZA 5.0)
Identifier: 14.6.4
Parent bin: DNA damage response > nucleotide excision repair (NER)
Child terms with annotated genes: DNA damage response > nucleotide excision repair (NER) > XPF-ERCC1 DNA repair endonuclease complex > endonuclease component XPF (1); DNA damage response > nucleotide excision repair (NER) > XPF-ERCC1 DNA repair endonuclease complex > scaffolding component ERCC1 (2)

DNA damage response > nucleotide excision repair (NER) > XPF-ERCC1 DNA repair endonuclease complex > endonuclease component XPF (1):
- GWHGAORA054041

DNA damage response > nucleotide excision repair (NER) > XPF-ERCC1 DNA repair endonuclease complex > scaffolding component ERCC1 (2):
GWHGAORA051994, GWHGAORA018632
